Corynebacterium-Pseudopelargi (paromita98/RECONSTRUCTION-OF-GENOME-SCALE-METABOLIC-MODEL): oleate biosynthesis I (plants)
Organism: Corynebacterium pseudopelargi
39 reactions and 2 genes.

1. Butanoate:CoA ligase (AMP-forming), EC 6.2.1.3
   ATP + CoA + Butyrate => PPi + H+ + AMP + Butyryl-CoA  (cytosol)
   Genes: NZ_CP033898_1_2130584_2132251
   KEGG R01176; MetaNetX MNXR106852

2. Palmitate:CoA ligase (AMP-forming), EC 6.2.1.3
   ATP + CoA + Palmitate => PPi + H+ + AMP + Palmitoyl-CoA  (cytosol)
   Genes: NZ_CP033898_1_2130584_2132251
   KEGG R01280; MetaNetX MNXR99153

3. FACOAL140(ISO), EC 6.2.1.3
   ATP + CoA + fa1 => PPi + AMP + fa1coa  (cytosol)
   Genes: NZ_CP033898_1_2130584_2132251

4. FACOAL150(anteiso), EC 6.2.1.3
   ATP + CoA + fa4 => PPi + AMP + fa4coa  (cytosol)
   Genes: NZ_CP033898_1_2130584_2132251

5. FACOAL150(ISO), EC 6.2.1.3
   ATP + CoA + fa3 => PPi + AMP + fa3coa  (cytosol)
   Genes: NZ_CP033898_1_2130584_2132251

6. FACOAL160(ISO), EC 6.2.1.3
   ATP + CoA + fa6 => PPi + AMP + fa6coa  (cytosol)
   Genes: NZ_CP033898_1_2130584_2132251

7. FACOAL170(anteiso), EC 6.2.1.3
   ATP + CoA + fa12 => PPi + AMP + fa12coa  (cytosol)
   Genes: NZ_CP033898_1_2130584_2132251

8. FACOAL170(ISO), EC 6.2.1.3
   ATP + CoA + fa11 => PPi + AMP + fa11coa  (cytosol)
   Genes: NZ_CP033898_1_2130584_2132251

9. Dodecanoyl-[acyl-carrier-protein] hydrolase, EC 3.1.2.21
   H2O + Dodecanoyl-ACP => H+ + ACP + ddca  (cytosol)
   Genes: NZ_CP033898_1_121171_118997
   KEGG R04014; MetaNetX MNXR108591

10. acyl-coenzyme A ligase, EC 6.2.1.3
   ATP + CoA + ddca => PPi + H+ + AMP + Lauroyl-CoA  (cytosol)
   Genes: NZ_CP033898_1_2130584_2132251
   MetaNetX MNXR120051

11. fatty-acyl-ACP hydrolase, EC 3.1.2.14
   H2O + Decanoyl-ACP => H+ + ACP + Decanoate  (cytosol)
   KEGG R08158; MetaNetX MNXR111735

12. fatty-acid--CoA ligase (decanoate), peroxisomal, EC 6.2.1.3
   ATP + CoA + Decanoate => PPi + H+ + AMP + Decanoyl-CoA  (cytosol)
   Genes: NZ_CP033898_1_2130584_2132251
   MetaNetX MNXR118203

13. fatty-acyl-ACP hydrolase, EC 3.1.2.14
   H2O + Myristoyl-ACP => H+ + ACP + Myristic acid  (cytosol)
   KEGG R08159; MetaNetX MNXR111736

14. acyl-coenzyme A ligase, EC 6.2.1.3
   ATP + CoA + Myristic acid => PPi + H+ + AMP + Myristoyl-CoA  (cytosol)
   Genes: NZ_CP033898_1_2130584_2132251

15. fatty-acyl-ACP hydrolase, EC 3.1.2.14
   H2O + Octanoyl-ACP => H+ + ACP + octanoate  (cytosol)
   KEGG R08157; MetaNetX MNXR111734

16. octanoyl-CoA ligase, EC 6.2.1.3
   ATP + CoA + octanoate => PPi + H+ + AMP + Octanoyl-CoA  (cytosol)
   Genes: NZ_CP033898_1_2130584_2132251
   MetaNetX MNXR99205

17. fatty-acid-CoA ligase (decanoate transport via vectoral Co-A coupling), EC 6.2.1.3
   ATP [cytosol] + CoA [cytosol] + H+ [extracellular space] + Decanoate [extracellular space] => PPi [cytosol] + 2 H+ [cytosol] + AMP [cytosol] + Decanoyl-CoA [cytosol]
   Genes: NZ_CP033898_1_2130584_2132251

18. fatty-acid-CoA ligase (dodecanoate transport via vectoral Co-A coupling), EC 6.2.1.3
   ATP [cytosol] + CoA [cytosol] + H+ [extracellular space] + ddca [extracellular space] => PPi [cytosol] + 2 H+ [cytosol] + AMP [cytosol] + Lauroyl-CoA [cytosol]
   Genes: NZ_CP033898_1_2130584_2132251

19. fatty-acid-CoA ligase (tetradecanoate transport via vectoral Co-A coupling), EC 6.2.1.3
   ATP [cytosol] + CoA [cytosol] + H+ [extracellular space] + Myristic acid [extracellular space] => PPi [cytosol] + 2 H+ [cytosol] + AMP [cytosol] + Myristoyl-CoA [cytosol]
   Genes: NZ_CP033898_1_2130584_2132251

20. fatty-acid-CoA ligase (tetradecenoate transport via vectoral Co-A coupling), EC 6.2.1.3
   ATP [cytosol] + CoA [cytosol] + H+ [extracellular space] + tetradecenoate [extracellular space] => PPi [cytosol] + H+ [cytosol] + AMP [cytosol] + Tetradecenoyl-CoA [cytosol]
   Genes: NZ_CP033898_1_2130584_2132251

21. fatty-acid-CoA ligase (hexadecanoate transport via vectoral Co-A coupling), EC 6.2.1.3
   ATP [cytosol] + CoA [cytosol] + H+ [extracellular space] + Palmitate [extracellular space] => PPi [cytosol] + 2 H+ [cytosol] + AMP [cytosol] + Palmitoyl-CoA [cytosol]
   Genes: NZ_CP033898_1_2130584_2132251

22. fatty-acid-CoA ligase (hexadecenoate transport via vectoral Co-A coupling), EC 6.2.1.3
   ATP [cytosol] + CoA [cytosol] + H+ [extracellular space] + hexadecenoate [extracellular space] => PPi [cytosol] + H+ [cytosol] + AMP [cytosol] + Hexadecenoyl-CoA [cytosol]
   Genes: NZ_CP033898_1_2130584_2132251

23. fatty-acid-CoA ligase (octadecanoate transport via vectoral Co-A coupling), EC 6.2.1.3
   ATP [cytosol] + CoA [cytosol] + H+ [extracellular space] + ocdca [extracellular space] => PPi [cytosol] + 2 H+ [cytosol] + AMP [cytosol] + strcoa [cytosol]
   Genes: NZ_CP033898_1_2130584_2132251

24. fatty-acid-CoA ligase (octadecenoate transport via vectoral Co-A coupling), EC 6.2.1.3
   ATP [cytosol] + CoA [cytosol] + H+ [extracellular space] + octadecenoate [extracellular space] => PPi [cytosol] + H+ [cytosol] + AMP [cytosol] + Octadecenoyl-CoA [cytosol]
   Genes: NZ_CP033898_1_2130584_2132251

25. fatty-acid-CoA ligase (hexanoate transport via vectoral Co-A coupling), EC 6.2.1.3
   ATP [cytosol] + CoA [cytosol] + H+ [extracellular space] + Hexanoate [extracellular space] => PPi [cytosol] + 2 H+ [cytosol] + AMP [cytosol] + Hexanoyl-CoA [cytosol]
   Genes: NZ_CP033898_1_2130584_2132251

26. fatty-acid-CoA ligase (octanoate transport via vectoral Co-A coupling), EC 6.2.1.3
   ATP [cytosol] + CoA [cytosol] + H+ [extracellular space] + octanoate [extracellular space] => PPi [cytosol] + 2 H+ [cytosol] + AMP [cytosol] + Octanoyl-CoA [cytosol]
   Genes: NZ_CP033898_1_2130584_2132251

27. fatty-acid--CoA ligase (octadecynoate), EC 6.2.1.3
   ATP + CoA + octadecynoate => PPi + AMP + Octadecynoyl-CoA  (cytosol)
   Genes: NZ_CP033898_1_2130584_2132251

28. fatty-acyl-ACP hydrolase, EC 3.1.2.14
   H2O + Octadecanoyl-ACP => H+ + ACP + ocdca  (cytosol)

29. acyl-coenzyme A ligase, EC 6.2.1.3
   ATP + CoA + ocdca => PPi + H+ + AMP + strcoa  (cytosol)
   Genes: NZ_CP033898_1_2130584_2132251
   MetaNetX MNXR99164

30. fatty-acid--CoA ligase (Iso-C16:1), EC 6.2.1.3
   ATP + CoA + Fatty acid (Iso-C16:1) <=> PPi + H+ + AMP + Iso-C16:1 CoA  (cytosol)
   Genes: NZ_CP033898_1_2130584_2132251

31. fatty-acid--CoA ligase (anteiso-C17:1), EC 6.2.1.3
   ATP + CoA + Fatty acid (Anteiso-C17:1) <=> PPi + H+ + AMP + Anteiso-C17:1 CoA  (cytosol)
   Genes: NZ_CP033898_1_2130584_2132251

32. fatty-acid--CoA ligase (Iso-C17:1), EC 6.2.1.3
   ATP + CoA + Fatty acid (Iso-C17:1) <=> PPi + H+ + AMP + Iso-C17:1 CoA  (cytosol)
   Genes: NZ_CP033898_1_2130584_2132251

33. fatty-acid--CoA ligase (Iso-C14:0), EC 6.2.1.3
   ATP + CoA + fa1 => PPi + AMP + Iso-C14:0 CoA  (cytosol)
   Genes: NZ_CP033898_1_2130584_2132251

34. fatty-acid--CoA ligase (anteiso-C15:0), EC 6.2.1.3
   ATP + CoA + fa4 => PPi + AMP + Anteiso-C15:0 CoA  (cytosol)
   Genes: NZ_CP033898_1_2130584_2132251

35. fatty-acid--CoA ligase (Iso-C15:0), EC 6.2.1.3
   ATP + CoA + fa3 => PPi + AMP + Iso-C15:0 CoA  (cytosol)
   Genes: NZ_CP033898_1_2130584_2132251

36. fatty-acid--CoA ligase (Iso-C16:0), EC 6.2.1.3
   ATP + CoA + fa6 => PPi + AMP + Iso-C16:0 CoA  (cytosol)
   Genes: NZ_CP033898_1_2130584_2132251

37. fatty-acid--CoA ligase (Iso-C17:0), EC 6.2.1.3
   ATP + CoA + fa11 => PPi + AMP + Iso-C17:0 CoA  (cytosol)
   Genes: NZ_CP033898_1_2130584_2132251

38. acyl coa transferase (c18:1(c9)), EC 6.2.1.3
   ATP + CoA + Oleate => PPi + H+ + AMP + cis-octadec-9-enoyl-coa  (cytosol)
   Genes: NZ_CP033898_1_2130584_2132251
   MetaNetX MNXR122919

39. RXN-9548, EC 3.1.2.14
   H2O + Stearoyl-[acyl-carrier protein] => H+ + ACP + ocdca  (cytosol)

Genes: NZ_CP033898_1_2130584_2132251, NZ_CP033898_1_121171_118997